Organism: Vanilla planifolia
Source: MapMan bin assignment (PLAZA 5.0)

Genes assigned to this bin (3):
- HPP92_000241
- HPP92_006665
- HPP92_000195

MapMan bin: Chromatin organisation > DNA methylation > RNA-directed DNA methylation (RdDM) pathway > siRNA-integrating factor (AGO)
Identifier: 12.5.1.13
Parent bin: Chromatin organisation > DNA methylation > RNA-directed DNA methylation (RdDM) pathway
